Oxidative Phosphorylation in Actinomyces coleocanis DSM 15436
Subsystem of EMBL GEMs Actinomyces coleocanis DSM 15436, a genome-scale metabolic model of Actinomyces coleocanis DSM 15436. It holds 12 reactions and 13 genes.
The model file names no subsystems; reactions are grouped by the subsystem or pathway that their identifiers have in BiGG, VMH, KEGG or MetaCyc, so a group may be only a fragment of its pathway.

reaction | equation | compartment | EC | gene rule | PMID
CA2abc: Calcium transport via ABC system | ATP [cytosol] + H2O [cytosol] + Calcium [extracellular space] → ADP [cytosol] + Calcium [cytosol] + H+ [cytosol] + Phosphate [cytosol] | several | 3.6.3.8 | - | -
CYTBD: Cytochrome oxidase bd (ubiquinol-8: 2 protons) | 2 H+ [cytosol] + 0.5 O2 [cytosol] + Ubiquinol-8 [cytosol] → H2O [cytosol] + Ubiquinone-8 [cytosol] + 2 H+ [extracellular space] | several | - | WP_006547534.1 and WP_006547535.1 and WP_006547536.1 and WP_006547537.1 | -
G3PD5: Glycerol-3-phosphate dehydrogenase (ubiquinone-8) | Glycerol 3-phosphate + Ubiquinone-8 → Dihydroxyacetone phosphate + Ubiquinol-8 | cytosol | - | WP_006547241.1 and WP_006547242.1 | -
G3PD6: Glycerol-3-phosphate dehydrogenase (menaquinone-8) | Glycerol 3-phosphate + Menaquinone 8 → Dihydroxyacetone phosphate + Menaquinol 8 | cytosol | - | WP_006547241.1 and WP_006547242.1 | -
L_LACD2: L-Lactate dehydrogenase (ubiquinone) | L-Lactate + Ubiquinone-8 → Pyruvate + Ubiquinol-8 | cytosol | 1.1.2.3 | WP_006546919.1 and WP_006546920.1 and WP_006546921.1 | -
L_LACD3: L-Lactate dehydrogenase (menaquinone) | L-Lactate + Menaquinone 8 → Menaquinol 8 + Pyruvate | cytosol | 1.1.2.3 | WP_006546919.1 and WP_006546920.1 and WP_006546921.1 | -
NADH10: NADH dehydrogenase (menaquinone-8 & 0 protons) | H+ + Menaquinone 8 + NADH → Menaquinol 8 + NAD+ | cytosol | - | WP_040312687.1 | -
NADH5: NADH dehydrogenase (ubiquinone-8 ) | H+ + NADH + Ubiquinone-8 → NAD+ + Ubiquinol-8 | cytosol | - | WP_040312687.1 | -
TRDR: Thioredoxin reductase (NADPH) | H+ + NADPH + Oxidized thioredoxin → NADP+ + Reduced thioredoxin | cytosol | 1.8.1.9 | WP_006546663.1 or WP_006547026.1 or WP_006547287.1 | -
DMSOR2e: Dimethyl sulfoxide reductase (Demethylmenaquinol 8) | 2-Demethylmenaquinol 8 [cytosol] + Dimethyl sulfoxide [extracellular space] → 2-Demethylmenaquinone 8 [cytosol] + Dimethyl sulfide [extracellular space] + H2O [extracellular space] | several | - | - | -
G3PD7: Glycerol-3-phosphate dehydrogenase (demethylmenaquinone-8) | 2-Demethylmenaquinone 8 + Glycerol 3-phosphate → 2-Demethylmenaquinol 8 + Dihydroxyacetone phosphate | cytosol | 1.1.99.5 | WP_006547241.1 and WP_006547242.1 | -
NADH9: NADH dehydrogenase (demethylmenaquinone-8 & 0 protons) | 2-Demethylmenaquinone 8 + H+ + NADH → 2-Demethylmenaquinol 8 + NAD+ | cytosol | - | WP_040312687.1 | -